Methyl-coenzyme M reduction in Methanocella paludicola SANAE

Class: One-carbon metabolism. Proteins placed by automatic annotation (unreviewed entries).

Sub-pathway: methane from methyl-coenzyme M
Step 1 of 1: coenzyme-B sulfoethylthiotransferase (EC 2.8.4.1). Genes: mcrB (MCP_0512, D1YVW2), mcrG (MCP_0515, D1YVW5), mcrA (MCP_0516, D1YVW6)
  coenzyme B + methyl-coenzyme M = coenzyme M-coenzyme B heterodisulfide + methane [RHEA:12532]
